Organism: Rattus norvegicus (translated from human by orthology)
Evidence: text mining, prediction, high-throughput screens or automatic expansion of pathway diagrams; not curated as such by hand

Text-mined or predicted regulation:
- Pou2f1 induces transcription of [this gene product] [GEREDB; PMID 12133827]
- Transcription factors without a cited paper, each regulates transcription of [this gene product]: Egr1, Ets1, Fos, Gata3, Mitf [PAZAR, DoRothEA confidence D]; Snapc4 [ReMap, DoRothEA confidence D]

Target: Atp6v1e1
Identifier: A0A8I6GFS9